Cell cycle organisation > cell cycle control > cyclin-dependent regulation > cyclin-dependent protein kinase inhibitor activities > inhibitor (SIM)
Helianthus annuus, MapMan bin assignment (PLAZA 5.0)

Identifier: 13.1.1.3.2
Parent bin: Cell cycle organisation > cell cycle control > cyclin-dependent regulation > cyclin-dependent protein kinase inhibitor activities

Genes assigned to this bin (8):
HanXRQChr02g0056211, HanXRQChr06g0178691, HanXRQChr08g0220931, HanXRQChr10g0286721, HanXRQChr11g0345021, HanXRQChr14g0450551, HanXRQChr15g0475321, HanXRQChr15g0487681
